L-lysine degradation via saccharopine pathway in Microthyrium microscopicum

Class: Amino-acid degradation. Proteins placed by automatic annotation (unreviewed entries).

Other members. Genes: BT63DRAFT_390133 (A0A6A6U5J9)
